CTP biosynthesis via de novo pathway in Myxococcus stipitatus DSM 14675

Class: Pyrimidine metabolism. Proteins placed by automatic annotation (unreviewed entries).

Sub-pathway: UDP from UMP (UMPK route)
Step 1 of 1: UMP kinase (EC 2.7.4.22). Genes: pyrH (MYSTI_05906, L7UE35)
  UMP + ATP = UDP + ADP [RHEA:24400]

Sub-pathway: CTP from UDP
Step 2 of 2: CTP synthase (glutamine hydrolyzing) (EC 6.3.4.2). Genes: pyrG (MYSTI_01138, L7U4M0)
  UTP + L-glutamine + ATP + H2O = CTP + L-glutamate + ADP + phosphate + 2 H(+) [RHEA:26426]
  L-glutamine + H2O = L-glutamate + NH4(+) [RHEA:15889]
  UTP + NH4(+) + ATP = CTP + ADP + phosphate + 2 H(+) [RHEA:16597]
